Glycine, serine and threonine metabolism - Pelagibacterium halotolerans
KEGG pathway phl00260
Organism: Pelagibacterium halotolerans (Prokaryotes > Bacteria > Alphaproteobacteria > Pelagibacterium)
Genes are placed on KEGG's reference pathway by orthology. The organism may not use every step.
Class: Metabolism > Amino acid metabolism

Serine is derived from 3-phospho-D-glycerate, an intermediate of glycolysis, and glycine is derived from serine. Threonine is an essential amino acid, which animals cannot synthesize. In bacteria and plants, threonine is derived from aspartate.

Ectoine biosynthesis, aspartate => ectoine (module M00033, complete in this genome):
(1) L-Aspartate => 4-Phospho-L-aspartate. ATP + L-Aspartate <=> ADP + 4-Phospho-L-aspartate (R00480, EC 2.7.2.4). Catalysed by aspartate kinase: KKY_2898, KKY_3695.
(2) 4-Phospho-L-aspartate => L-Aspartate 4-semialdehyde. L-Aspartate 4-semialdehyde + Orthophosphate + NADP+ <=> 4-Phospho-L-aspartate + NADPH + H+ (R02291, EC 1.2.1.11). Catalysed by aspartate-semialdehyde dehydrogenase: KKY_3218.
(3) L-Aspartate 4-semialdehyde => L-2,4-Diaminobutanoate. L-Glutamate + L-Aspartate 4-semialdehyde <=> 2-Oxoglutarate + L-2,4-Diaminobutanoate (R06977, EC 2.6.1.76). Catalysed by diaminobutyrate-2-oxoglutarate transaminase: KKY_3692; L-2,4-diaminobutyrate transaminase: KKY_241.
(4) L-2,4-Diaminobutanoate => N(gamma)-Acetyldiaminobutyrate. L-2,4-Diaminobutanoate + Acetyl-CoA <=> N(gamma)-Acetyldiaminobutyrate + CoA (R06978, EC 2.3.1.178). Catalysed by L-2,4-diaminobutyric acid acetyltransferase: KKY_3691.
(5) N(gamma)-Acetyldiaminobutyrate => Ectoine. N(gamma)-Acetyldiaminobutyrate <=> H2O + Ectoine (R06979, EC 4.2.1.108). Catalysed by L-ectoine synthase: KKY_3693.

Serine biosynthesis, glycerate-3P => serine (module M00020, complete in this genome):
(1) 3-Phospho-D-glycerate <=> 3-Phosphonooxypyruvate. 3-Phospho-D-glycerate + NAD+ <=> 3-Phosphonooxypyruvate + NADH + H+ (R01513, EC 1.1.1.95). Catalysed by D-3-phosphoglycerate dehydrogenase / 2-oxoglutarate reductase: KKY_2432.
(2) 3-Phosphonooxypyruvate <=> O-Phospho-L-serine. O-Phospho-L-serine + 2-Oxoglutarate <=> 3-Phosphonooxypyruvate + L-Glutamate (R04173, EC 2.6.1.52). Catalysed by phosphoserine aminotransferase: KKY_2434.
(3) O-Phospho-L-serine => L-Serine. O-Phospho-L-serine + H2O <=> L-Serine + Orthophosphate (R00582, EC 3.1.3.3). Catalysed by phosphoserine phosphatase: KKY_1946.

Glycine cleavage system (module M00621, complete in this genome):
(1) Glycine + Lipoylprotein <=> [Protein]-S8-aminomethyldihydrolipoyllysine + CO2 (R03425, EC 1.4.4.2). Catalysed by glycine cleavage system P protein (glycine dehydrogenase) subunit 1: KKY_512; glycine cleavage system P protein (glycine dehydrogenase) subunit 2: KKY_513.
(2) [Protein]-S8-aminomethyldihydrolipoyllysine + Tetrahydrofolate <=> Dihydrolipoylprotein + 5,10-Methylenetetrahydrofolate + Ammonia (R04125, EC 2.1.2.10). Catalysed by glycine cleavage system T protein (aminomethyltransferase): KKY_510.
(3) Dihydrolipoylprotein => Lipoylprotein. Dihydrolipoylprotein + NAD+ <=> Lipoylprotein + NADH + H+ (R03815, EC 1.8.1.4). Catalysed by dihydrolipoyl dehydrogenase: KKY_1387, KKY_3186.
(4) From the substrate of step 2: Glycine + Tetrahydrofolate => Ammonia + 5,10-Methylenetetrahydrofolate. Glycine + Tetrahydrofolate + NAD+ <=> 5,10-Methylenetetrahydrofolate + Ammonia + CO2 + NADH + H+ (R01221, EC 1.4.1.27). Catalysed by glycine cleavage system P protein (glycine dehydrogenase) subunit 1: KKY_512; glycine cleavage system P protein (glycine dehydrogenase) subunit 2: KKY_513; dihydrolipoyl dehydrogenase: KKY_1387, KKY_3186; glycine cleavage system T protein (aminomethyltransferase): KKY_510; glycine cleavage system H protein: KKY_511.

Threonine biosynthesis, aspartate => homoserine => threonine (module M00018, partly present):
(1) L-Aspartate => 4-Phospho-L-aspartate. Reaction R00480 (KKY_2898, KKY_3695), as in step 1 of module M00033.
(2) 4-Phospho-L-aspartate => L-Aspartate 4-semialdehyde. Reaction R02291 (KKY_3218), as in step 2 of module M00033.
(3) L-Aspartate 4-semialdehyde <=> L-Homoserine. L-Homoserine + NAD+ <=> L-Aspartate 4-semialdehyde + NADH + H+ (R01773, EC 1.1.1.3). Catalysed by homoserine dehydrogenase: KKY_1161. Alternatively: L-Homoserine + NADP+ <=> L-Aspartate 4-semialdehyde + NADPH + H+ (R01775, EC 1.1.1.3). Catalysed by homoserine dehydrogenase: KKY_1161.
(4) L-Homoserine => O-Phospho-L-homoserine. Reaction R01771. No gene is listed for this step.
(5) O-Phospho-L-homoserine => L-Threonine. O-Phospho-L-homoserine + H2O <=> L-Threonine + Orthophosphate (R01466, EC 4.2.3.1). Catalysed by threonine synthase: KKY_502.

Ectoine degradation, ectoine => aspartate (module M00919, partly present):
(1) Ectoine => N(alpha)-Acetyl-L-2,4-diaminobutyrate. Ectoine + H2O <=> N(alpha)-Acetyl-L-2,4-diaminobutyrate (R09800, EC 3.5.4.44). Catalysed by ectoine hydrolase: KKY_228.
(2) N(alpha)-Acetyl-L-2,4-diaminobutyrate => L-2,4-Diaminobutanoate. Reaction R09801. No gene is listed for this step.
(3) L-2,4-Diaminobutanoate => L-Aspartate 4-semialdehyde. Reaction R06977 (KKY_3692, KKY_241), as in step 3 of module M00033.
(4) L-Aspartate 4-semialdehyde => L-Aspartate. L-Aspartate 4-semialdehyde + NAD+ + H2O <=> L-Aspartate + NADH + H+ (R09805, EC 1.2.1.-). Catalysed by aspartate-semialdehyde dehydrogenase: KKY_239.

Further reactions:
* Glycine <=> L-Serine. 5,10-Methylenetetrahydrofolate + Glycine + H2O <=> Tetrahydrofolate + L-Serine (R00945, EC 2.1.2.1). Catalysed by glycine hydroxymethyltransferase: KKY_1123.
* L-Serine => Pyruvate. L-Serine <=> Pyruvate + Ammonia (R00220, EC 4.3.1.17, 4.3.1.19). Catalysed by L-serine dehydratase: KKY_2420; threonine dehydratase: KKY_230, KKY_683.
* Betaine aldehyde => Betaine. Betaine aldehyde + NAD+ + H2O <=> Betaine + NADH + 2 H+ (R02565, EC 1.2.1.8). Catalysed by betaine-aldehyde dehydrogenase: KKY_2548, KKY_3837.
* Betaine aldehyde => Betaine. Betaine aldehyde + NADP+ + H2O <=> Betaine + NADPH + 2 H+ (R02566, EC 1.2.1.8). Catalysed by betaine-aldehyde dehydrogenase: KKY_2548, KKY_3837.
* Ectoine => 5-Hydroxyectoine. Ectoine + 2-Oxoglutarate + Oxygen <=> 5-Hydroxyectoine + Succinate + CO2 (R08050, EC 1.14.11.55). Catalysed by ectoine hydroxylase: KKY_3694.
* 5-Hydroxyectoine <=> (2S,3S)-2-Acetamido-3-hydroxy-4-aminobutyrate. 5-Hydroxyectoine + H2O <=> (2S,3S)-2-Acetamido-3-hydroxy-4-aminobutyrate (R13638, EC 3.5.4.44). Catalysed by ectoine hydrolase: KKY_228.
* L-Threonine <=> Glycine. L-Threonine <=> Glycine + Acetaldehyde (R00751, EC 4.1.2.48). Catalysed by threonine aldolase: KKY_2121.
* Glycine <=> L-2-Amino-3-oxobutanoic acid. Acetyl-CoA + Glycine <=> CoA + L-2-Amino-3-oxobutanoic acid (R00371, EC 2.3.1.29). Catalysed by glycine C-acetyltransferase: KKY_565.
* Glycine => 5-Aminolevulinate. Succinyl-CoA + Glycine <=> 5-Aminolevulinate + CoA + CO2 (R00830, EC 2.3.1.37). Catalysed by 5-aminolevulinate synthase: KKY_389.
* Glycine <=> L-Allothreonine. L-Allothreonine <=> Glycine + Acetaldehyde (R06171, EC 4.1.2.48). Catalysed by threonine aldolase: KKY_2121.
* L-Threonine => 2-Oxobutanoate. L-Threonine <=> 2-Oxobutanoate + Ammonia (R00996, EC 4.3.1.19). Catalysed by threonine dehydratase: KKY_230, KKY_683.
* L-Threonine => L-2-Amino-3-oxobutanoic acid. L-Threonine + NAD+ <=> L-2-Amino-3-oxobutanoic acid + NADH + H+ (R01465, EC 1.1.1.103). Catalysed by threonine 3-dehydrogenase: KKY_566.
* L-Serine => L-Tryptophan. L-Serine + Indoleglycerol phosphate <=> L-Tryptophan + D-Glyceraldehyde 3-phosphate + H2O (R02722, EC 4.2.1.20). Catalysed by tryptophan synthase alpha chain: KKY_3496; tryptophan synthase beta chain: KKY_3489.
* D-Glycerate <=> Hydroxypyruvate. D-Glycerate + NAD+ <=> Hydroxypyruvate + NADH + H+ (R01388, EC 1.1.1.81). Catalysed by glyoxylate/hydroxypyruvate reductase: KKY_3777, KKY_46.
* D-Glycerate <=> Hydroxypyruvate. D-Glycerate + NADP+ <=> Hydroxypyruvate + NADPH + H+ (R01392, EC 1.1.1.79, 1.1.1.81). Catalysed by glyoxylate/hydroxypyruvate reductase: KKY_3777, KKY_46.
* D-Glycerate => 2-Phospho-D-glycerate. D-Glycerate + ATP <=> 2-Phospho-D-glycerate + ADP (R08572, EC 2.7.1.165). Catalysed by glycerate 2-kinase: KKY_2319.
* 2-Phospho-D-glycerate <=> 3-Phospho-D-glycerate (R01518, EC 5.4.2.11). Catalysed by 2,3-bisphosphoglycerate-dependent phosphoglycerate mutase: KKY_3359.

Modules complete in this genome:
* Serine biosynthesis, glycerate-3P => serine (M00020)
* Ectoine biosynthesis, aspartate => ectoine (M00033)
* Glycine cleavage system (M00621)
